LPS lipid A biosynthesis in Mycolicibacterium frederiksbergense

Class: Bacterial outer membrane biogenesis. Proteins placed by automatic annotation (unreviewed entries).

Member: glucosamine-1-phosphate N-acetyltransferase (EC 2.3.1.157); UDP-N-acetylglucosamine diphosphorylase (EC 2.7.7.23). Genes: glmU (EXE63_21485, A0A6H0SA12)
  alpha-D-glucosamine 1-phosphate + acetyl-CoA = N-acetyl-alpha-D-glucosamine 1-phosphate + CoA + H(+) [RHEA:13725]
  N-acetyl-alpha-D-glucosamine 1-phosphate + UTP + H(+) = UDP-N-acetyl-alpha-D-glucosamine + diphosphate [RHEA:13509]
